Organism: Paenibacillus thalictri. Proteins placed by automatic annotation (unreviewed entries).

Other members. Genes: EYB31_21910 (A0A4V6MSF3)

Pathway: nitrate reduction (assimilation) (nitrogen metabolism) in Paenibacillus thalictri.
